A KEGG organism pathway
Organism: Avibacterium paragallinarum (Prokaryotes > Bacteria > other Gammaproteobacteria > Avibacterium)
Genes are placed on KEGG's reference pathway by orthology. The organism may not use every step.

[Genes]
- EIA51_01150: amino acid ABC transporter substrate-binding protein [K02424]
- rpoD (EIA51_01335): RNA polymerase sigma factor RpoD [K03086]

This pathway is Flagellar assembly - Avibacterium paragallinarum.
KEGG pathway apag02040
Class: Cellular Processes > Cell motility
